L-lysine degradation via saccharopine pathway in Burkholderia singularis

Class: Amino-acid degradation. Proteins placed by automatic annotation (unreviewed entries).

Sub-pathway: glutaryl-CoA from L-lysine
Step 6 of 6: dihydrolipoyllysine-residue succinyltransferase (EC 2.3.1.61). Genes: WS67_17120 (A0A103E0C4)
  N(6)-[(R)-dihydrolipoyl]-L-lysyl-[protein] + succinyl-CoA = N(6)-[(R)-S(8)-succinyldihydrolipoyl]-L-lysyl-[protein] + CoA [RHEA:15213]
